superpathway of pyrimidine ribonucleosides salvage

Organism: Spirodela polyrhiza
Source: SpirodelaCyc enzyme list, placed on PMN pathways by enzyme name (computationally predicted pathway/genome database)

Steps:
[pyrimidine ribonucleosides salvage II]
1. H+ + H2O + cytidine => uridine + ammonium (EC 3.5.4.5; CYTIDEAM2-RXN)
   enzyme: cytidine deaminase, encoded by SPIPO14G0010500
2. uridine + H2O => D-ribofuranose + uracil (EC 3.2.2.3; URIDINE-NUCLEOSIDASE-RXN)
   enzyme: uridine nucleosidase, encoded by SPIPO0G0006200
[pyrimidine nucleobases salvage I]
3. 5-phospho-α-D-ribose 1-diphosphate + uracil => diphosphate + UMP (EC 2.4.2.9; URACIL-PRIBOSYLTRANS-RXN)
   enzyme: uracil phosphoribosyltransferase, encoded by SPIPO20G0004700, SPIPO5G0020700, SPIPO22G0040600, SPIPO28G0000800
[pyrimidine ribonucleosides salvage I]
4. uridine + ATP => H+ + UMP + ADP (EC 2.7.1.48; URIDINEKIN-RXN)
   enzyme: uridine kinase, encoded by SPIPO14G0046800, SPIPO14G0046900, SPIPO20G0004700, SPIPO5G0020700, SPIPO5G0022800, SPIPO2G0057000, SPIPO28G0000800
   follows step 1
5. cytidine + ATP => CMP + ADP + H+ (EC 2.7.1.48, 2.7.1.213; CYTIKIN-RXN)
   no enzyme is linked to this step in the database
[UTP and CTP de novo biosynthesis]
6. ATP + UMP => ADP + UDP (EC 2.7.4.22, 2.7.4.14; RXN-12002)
   enzyme: UMP kinase, encoded by SPIPO2G0044200, SPIPO1G0087800, SPIPO7G0038100, SPIPO9G0032700
7. ATP + UDP => ADP + UTP (EC 2.7.4.6; UDPKIN-RXN)
   no enzyme is linked to this step in the database
8. ATP + UTP + L-glutamine + H2O => 2 H+ + ADP + phosphate + CTP + L-glutamate (EC 6.3.4.2; CTPSYN-RXN)
   enzyme: CTP synthetase, encoded by SPIPO8G0047000, SPIPO3G0027300, SPIPO26G0017300
[CMP phosphorylation]
9. ATP + CMP <=> ADP + CDP (EC 2.7.4.14, 2.7.4.25; RXN-11832)
   enzyme: CMP kinase, encoded by SPIPO2G0044200, SPIPO1G0087800
10. ATP + CDP => ADP + CTP (EC 2.7.4.6; CDPKIN-RXN)
   no enzyme is linked to this step in the database

Genes (17): SPIPO14G0010500, SPIPO0G0006200, SPIPO20G0004700, SPIPO5G0020700, SPIPO22G0040600, SPIPO28G0000800, SPIPO14G0046800, SPIPO14G0046900, SPIPO5G0022800, SPIPO2G0057000, SPIPO2G0044200, SPIPO1G0087800, SPIPO7G0038100, SPIPO9G0032700, SPIPO8G0047000, SPIPO3G0027300, SPIPO26G0017300

Identifier: PWY-7196
Pathway class: Pyrimidine Nucleotide Salvage
Sub-pathways: CMP phosphorylation; UTP and CTP de novo biosynthesis; pyrimidine nucleobases salvage I; pyrimidine ribonucleosides salvage I; pyrimidine ribonucleosides salvage II
Linked pathways: cytidine -> transport
Evidence in the reference record: computational

Summary (from the reference record of this pathway):
General Background The essential ribonucleoside triphosphates (UTP and CTP) can be synthesized either de novo (see superpathway of pyrimidine ribonucleotides de novo biosynthesis) or by utilizing free pyrimidine bases (uracil and cytosine) or their nucleosides (uridine and cytidine) by importing them from the environment. Both free bases and nucleosides can be imported into the cell by specialized transporters [PMID 8982282, 22616996, 22857534]. On the other hand, nucleotides (which are phosphorylated) can not be imported due to their negative charge, and thus can not be salvaged from the environment. Salvage is very important for many types of organisms and cells. Studies with the plant Arabidopsis thaliana showed that uracil salvage is necessary for early development [PMID 19563437] and that uridine salvage plays a crucial role in photoassimilate allocation and partioning [PMID 21828290]. The inability to salvage uracil caused a light-dependent dramatic pale-green to albino phenotype, dwarfism and the inability to produce viable progeny in loss-of-function mutants [PMID 19563437]. In mammals it is generally accepted that only the liver and kidney maintain de novo pyrimidine and purine synthesis, and supply other tissues and organs, including the brain, with pyrimidine nucleosides (mainly uridine) and purine nucleosides and bases for nucleotide synthesis [PMID 11782482, 15772079, 16769123]. Any of the pyrimidine bases and pyrimidine nucleosides can in theory serve as a total source of pyrimidine for ribonucleoside triphosphates biosynthesis (and subsequently for deoxyribonucleoside triphosphates synthesis). It is well documented that yeast prefer to salvage nucleobases, while animals prefer the salvage of nucleosides. About This Pathway This superpathway combines multiple routes in which some organisms (including bacteria, yeast and plants) can salvage the pyrimidine ribonucleosides cytidine and uridine and convert them to the ribonucleotide UMP, which can serve as a precursor for the synthesis of all other pyrimidine nucleotides. Since most of the salvage enzymes have higher activity with uridine, most of the available cytidine is coverted to uridine by cytidine deaminase, EC 3.5.4.5, cytidine deaminase. Uridine is then converted to UMP in one of two routes. In the first route, this transformation is achieved in a single step by the enzyme uridine kinase (EC 2.7.1.48). In most organisms this enzyme is also active with cytidine, and thus can form CMP as well (although this has not been shown yet for the plant enzymes). In the second route, uridine is first hydrolyzed to the nucleobase uracil by uridine nucleosidase (EC 3.2.2.3), and the nucleobase is phosphoribosylated to UMP by the enzyme uracil phosphoribosyltransferase (EC 2.4.2.9). Mammals have not been included in this superpathway, since they do not have the enzyme uridine nucleosidase and thus can not convert uridine to uracil. They do utilize a nucleoside kinase-based pathway (see pyrimidine nucleobases salvage I).
